A KEGG organism pathway
Organism: Christiangramia flava (Prokaryotes > Bacteria > Bacteroidota > Christiangramia)
The steps and any description are KEGG's general ones. This genome's genes are matched to them by orthology.

Reaction sequence 1:
(1) Sulfate <=> Adenylyl sulfate. ATP + Sulfate <=> Diphosphate + Adenylyl sulfate (R00529, EC 2.7.7.4). Catalysed by sulfate adenylyltransferase subunit 1: GRFL_1927; sulfate adenylyltransferase subunit 2: GRFL_1926.
(2) Adenylyl sulfate => 3'-Phosphoadenylyl sulfate. ATP + Adenylyl sulfate <=> ADP + 3'-Phosphoadenylyl sulfate (R00509, EC 2.7.1.25). Catalysed by adenylylsulfate kinase: GRFL_1925.
(3) 3'-Phosphoadenylyl sulfate => Sulfite. Thioredoxin + 3'-Phosphoadenylyl sulfate <=> Thioredoxin disulfide + Sulfite + Adenosine 3',5'-bisphosphate (R02021, EC 1.8.4.8). Catalysed by phosphoadenosine phosphosulfate reductase: GRFL_2106.
(4) Sulfite <=> Hydrogen sulfide. Hydrogen sulfide + 6 Oxidized ferredoxin + 3 H2O <=> Sulfite + 6 Reduced ferredoxin + 6 H+ (R00859, EC 1.8.7.1). Catalysed by sulfite reductase (ferredoxin): GRFL_2107.

Further reactions:
L-Serine => O-Acetyl-L-serine. L-Serine + Acetyl-CoA <=> O-Acetyl-L-serine + CoA (R00586, EC 2.3.1.30). Catalysed by serine O-acetyltransferase: GRFL_3223.
Thiosulfate => Tetrathionate. 2 Thiosulfate + 2 Ferricytochrome c <=> Tetrathionate + 2 Ferrocytochrome c (R00029, EC 1.8.2.2). Catalysed by thiosulfate dehydrogenase: GRFL_0624, GRFL_3386.
Thiosulfate => Sulfate. Thiosulfate + 5 H2O + 8 Ferricytochrome c <=> 2 Sulfate + 8 Ferrocytochrome c + 10 H+ (R10151). Catalysed by S-sulfosulfanyl-L-cysteine sulfohydrolase: GRFL_3389.
3'-Phosphoadenylyl sulfate => Adenylyl sulfate. 3'-Phosphoadenylyl sulfate + H2O <=> Adenylyl sulfate + Orthophosphate (R00508, EC 3.1.3.7). Catalysed by 3'(2'), 5'-bisphosphate nucleotidase: GRFL_1920; bifunctional oligoribonuclease and PAP phosphatase NrnA: GRFL_2645.
O-Succinyl-L-homoserine + Hydrogen sulfide => Succinate + L-Homocysteine. O-Succinyl-L-homoserine + Hydrogen sulfide <=> L-Homocysteine + Succinate (R01288, EC 2.5.1.-). Catalysed by O-succinylhomoserine sulfhydrylase: GRFL_2104.
Hydrogen sulfide => Polysulfide. n Hydrogen sulfide + n Quinone <=> Polysulfide + n Hydroquinone (R10152, EC 1.8.5.4). Catalysed by sulfide:quinone oxidoreductase: GRFL_1652.

Name of this pathway: Sulfur metabolism - Christiangramia flava
KEGG pathway gfl00920
Class: Metabolism > Energy metabolism

Modules complete in this genome:
Assimilatory sulfate reduction, sulfate => H2S (M00176)
